Polypeptide chain elongation in Phytophthora ramorum

Class: Protein biosynthesis. Proteins placed by automatic annotation (unreviewed entries).

Member. Genes: Phyra75259 (H3GH83)
  ATP + H2O = ADP + phosphate + H(+) [RHEA:13065]
Other members. Genes: Phyra71720 (H3G9L2), Phyra83837 (H3H0X3)
